Porphyrin metabolism - Pseudomonas viciae
KEGG pathway pvk00860
Organism: Pseudomonas viciae (Prokaryotes > Bacteria > other Gammaproteobacteria > Pseudomonas)
Projected from a reference pathway through KEGG orthologs, so not all of it need apply to this organism.
Class: Metabolism > Metabolism of cofactors and vitamins

Porphyrins are a group of chemical compounds with the backbone ring structure consisting of four linked pyrrole units. Metal complexes of porphyrins, as well as those of corrinoids with the one-carbon shorter ring structure, play important biological roles. They include iron-containing heme, magnesium-containing chlorophyll, nickel-containing coenzyme F430 and cobalt-containing cobamide (such as vitamin B12 coenzyme) as shown in this map.

[Heme biosynthesis, plants and bacteria, glutamate => heme (module M00121, complete in this genome)]
1) L-Glutamate => L-Glutamyl-tRNA(Glu). tRNA(Glu) + L-Glutamate + ATP <=> L-Glutamyl-tRNA(Glu) + Diphosphate + AMP (R05578, EC 6.1.1.17). Catalysed by glutamyl-tRNA synthetase: EPZ47_19550.
2) L-Glutamyl-tRNA(Glu) => (S)-4-Amino-5-oxopentanoate. L-Glutamyl-tRNA(Glu) + NADPH + H+ <=> (S)-4-Amino-5-oxopentanoate + tRNA(Glu) + NADP+ (R04109, EC 1.2.1.70). Catalysed by glutamyl-tRNA reductase: EPZ47_24850.
3) (S)-4-Amino-5-oxopentanoate => 5-Aminolevulinate. 5-Aminolevulinate <=> (S)-4-Amino-5-oxopentanoate (R02272, EC 5.4.3.8). Catalysed by glutamate-1-semialdehyde 2,1-aminomutase: hemL (EPZ47_25985).
4) 5-Aminolevulinate => Porphobilinogen. 2 5-Aminolevulinate <=> Porphobilinogen + 2 H2O (R00036, EC 4.2.1.24). Catalysed by porphobilinogen synthase: EPZ47_10200, hemB (EPZ47_28615).
5) Porphobilinogen => Hydroxymethylbilane. 4 Porphobilinogen + H2O <=> Hydroxymethylbilane + 4 Ammonia (R00084, EC 2.5.1.61). Catalysed by hydroxymethylbilane synthase: EPZ47_28715.
6) Hydroxymethylbilane => Uroporphyrinogen III. Hydroxymethylbilane <=> Uroporphyrinogen III + H2O (R03165, EC 4.2.1.75). Catalysed by uroporphyrinogen III methyltransferase / synthase: EPZ47_28710.
7) Uroporphyrinogen III => Coproporphyrinogen III. Uroporphyrinogen III <=> Coproporphyrinogen III + 4 CO2 (R03197, EC 4.1.1.37). Catalysed by uroporphyrinogen decarboxylase: EPZ47_02095.
8) Coproporphyrinogen III => Protoporphyrinogen IX. Coproporphyrinogen III + Oxygen <=> Protoporphyrinogen IX + 2 CO2 + 2 H2O (R03220, EC 1.3.3.3). Catalysed by coproporphyrinogen III oxidase: EPZ47_00340. Alternatively: Coproporphyrinogen III + 2 S-Adenosyl-L-methionine <=> Protoporphyrinogen IX + 2 CO2 + 2 L-Methionine + 2 5'-Deoxyadenosine (R06895, EC 1.3.98.3). Catalysed by oxygen-independent coproporphyrinogen III oxidase: hemN (EPZ47_09330), hemN (EPZ47_16365), EPZ47_16370.
9) Protoporphyrinogen IX => Protoporphyrin. Protoporphyrinogen IX + 3 Acceptor <=> Protoporphyrin + 3 Reduced acceptor (R12605, EC 1.3.99.-). Catalysed by protoporphyrinogen IX oxidase: hemJ (EPZ47_26945).
10) Protoporphyrin => Heme. Protoporphyrin + Fe2+ <=> Heme + 2 H+ (R00310, EC 4.98.1.1). Catalysed by protoporphyrin/coproporphyrin ferrochelatase: EPZ47_24785.

[Cobalamin biosynthesis, cobyrinate a,c-diamide => cobalamin (module M00122, complete in this genome)]
1) Cob(II)yrinate a,c diamide => Adenosyl cobyrinate a,c diamide. 2 ATP + 2 Cob(II)yrinate a,c diamide + [Reduced NADPH---hemoprotein reductase] <=> 2 Triphosphate + 2 Adenosyl cobyrinate a,c diamide + [Oxidized NADPH---hemoprotein reductase] (R12184, EC 2.5.1.17). Catalysed by cob(I)alamin adenosyltransferase: EPZ47_23590; cob(I)alamin adenosyltransferase: cobO (EPZ47_22490).
2) Adenosyl cobyrinate a,c diamide => Adenosyl cobyrinate hexaamide. Adenosyl cobyrinate a,c diamide + 4 L-Glutamine + 4 ATP + 4 H2O <=> Adenosyl cobyrinate hexaamide + 4 L-Glutamate + 4 Orthophosphate + 4 ADP (R05225, EC 6.3.5.10). Catalysed by adenosylcobyric acid synthase: EPZ47_22465.
3) Adenosyl cobyrinate hexaamide => Adenosyl cobinamide. ATP + Adenosyl cobyrinate hexaamide + (R)-1-Aminopropan-2-ol <=> ADP + Orthophosphate + Adenosyl cobinamide (R07302, EC 6.3.1.10). Catalysed by cobalamin biosynthesis protein CobC: EPZ47_22470; adenosylcobinamide-phosphate synthase: EPZ47_22475.
4) Adenosyl cobinamide => Adenosyl cobinamide phosphate. Adenosyl cobinamide + ATP <=> Adenosyl cobinamide phosphate + ADP (R05221, EC 2.7.1.156). Catalysed by adenosylcobinamide kinase / adenosylcobinamide-phosphate guanylyltransferase: EPZ47_22460. Alternatively: Adenosyl cobinamide + GTP <=> Adenosyl cobinamide phosphate + GDP (R06558, EC 2.7.1.156). Catalysed by adenosylcobinamide kinase / adenosylcobinamide-phosphate guanylyltransferase: EPZ47_22460.
* Alternative to steps 3-4: Adenosyl cobyrinate hexaamide => Adenosyl cobinamide phosphate. Adenosyl cobyrinate hexaamide + D-1-Aminopropan-2-ol O-phosphate + ATP <=> Adenosyl cobinamide phosphate + ADP + Orthophosphate (R06529, EC 6.3.1.10). Catalysed by cobalamin biosynthesis protein CobC: EPZ47_22470; adenosylcobinamide-phosphate synthase: EPZ47_22475.
5) Adenosyl cobinamide phosphate => Adenosine-GDP-cobinamide. Adenosyl cobinamide phosphate + GTP <=> Adenosine-GDP-cobinamide + Diphosphate (R05222, EC 2.7.7.62). Catalysed by adenosylcobinamide kinase / adenosylcobinamide-phosphate guanylyltransferase: EPZ47_22460.
6) New starting compound: Dimethylbenzimidazole => N1-(5-Phospho-alpha-D-ribosyl)-5,6-dimethylbenzimidazole. Nicotinate D-ribonucleotide + Dimethylbenzimidazole <=> Nicotinate + N1-(5-Phospho-alpha-D-ribosyl)-5,6-dimethylbenzimidazole + H+ (R04148, EC 2.4.2.21). Catalysed by nicotinate-nucleotide--dimethylbenzimidazole phosphoribosyltransferase: cobT (EPZ47_22455).
7) N1-(5-Phospho-alpha-D-ribosyl)-5,6-dimethylbenzimidazole => alpha-Ribazole. N1-(5-Phospho-alpha-D-ribosyl)-5,6-dimethylbenzimidazole + H2O <=> alpha-Ribazole + Orthophosphate (R04594, EC 3.1.3.73). Catalysed by alpha-ribazole phosphatase: EPZ47_22450.
8) Adenosine-GDP-cobinamide + alpha-Ribazole => Cobamide coenzyme. Cobamide coenzyme + GMP <=> Adenosine-GDP-cobinamide + alpha-Ribazole (R05223, EC 2.7.8.26). Catalysed by adenosylcobinamide-GDP ribazoletransferase: EPZ47_22445.

[Siroheme biosynthesis, glutamyl-tRNA => siroheme (module M00846, complete in this genome)]
1) L-Glutamyl-tRNA(Glu) => (S)-4-Amino-5-oxopentanoate. Reaction R04109 (EPZ47_24850), as in step 2 of module M00121.
2) (S)-4-Amino-5-oxopentanoate => 5-Aminolevulinate. Reaction R02272 (hemL), as in step 3 of module M00121.
3) 5-Aminolevulinate => Porphobilinogen. Reaction R00036 (EPZ47_10200, hemB), as in step 4 of module M00121.
4) Porphobilinogen => Hydroxymethylbilane. Reaction R00084 (EPZ47_28715), as in step 5 of module M00121.
5) Hydroxymethylbilane => Uroporphyrinogen III. Reaction R03165 (EPZ47_28710), as in step 6 of module M00121.
6) Uroporphyrinogen III => Precorrin 2. 2 S-Adenosyl-L-methionine + Uroporphyrinogen III <=> 2 S-Adenosyl-L-homocysteine + Precorrin 2 (R03194, EC 2.1.1.107). Catalysed by uroporphyrin-III C-methyltransferase / precorrin-2 dehydrogenase / sirohydrochlorin ferrochelatase: cobA (EPZ47_18100); uroporphyrin-III C-methyltransferase: cobA (EPZ47_09145), cobA (EPZ47_12915); uroporphyrinogen III methyltransferase / synthase: EPZ47_28710.
7) Precorrin 2 => Sirohydrochlorin. Precorrin 2 + NAD+ <=> Sirohydrochlorin + NADH + H+ (R03947, EC 1.3.1.76). Catalysed by uroporphyrin-III C-methyltransferase / precorrin-2 dehydrogenase / sirohydrochlorin ferrochelatase: cobA.
8) Sirohydrochlorin => Siroheme. Siroheme + 2 H+ <=> Fe2+ + Sirohydrochlorin (R02864, EC 4.99.1.4). Catalysed by uroporphyrin-III C-methyltransferase / precorrin-2 dehydrogenase / sirohydrochlorin ferrochelatase: cobA.

[Cobalamin biosynthesis, anaerobic, uroporphyrinogen III => sirohydrochlorin => cobyrinate a,c-diamide (module M00924, partly present)]
1) Uroporphyrinogen III => Precorrin 2. Reaction R03194 (cobA, EPZ47_28710), as in step 6 of module M00846.
2) Precorrin 2 => Sirohydrochlorin. Reaction R03947 (cobA), as in step 7 of module M00846.
3) Sirohydrochlorin => Cobalt-sirohydrochlorin. Reaction R05807. No gene is listed for this step.
4) Cobalt-sirohydrochlorin => Cobalt-factor III. Cobalt-sirohydrochlorin + S-Adenosyl-L-methionine <=> Cobalt-factor III + S-Adenosyl-L-homocysteine (R05808, EC 2.1.1.151). Catalysed by precorrin-2/cobalt-factor-2 C20-methyltransferase: EPZ47_03125.
5) Cobalt-factor III => Cobalt-precorrin 4. S-Adenosyl-L-methionine + Cobalt-factor III + Reduced acceptor <=> S-Adenosyl-L-homocysteine + Cobalt-precorrin 4 + Acceptor (R11580, EC 2.1.1.272). Catalysed by cobalt-precorrin 5A hydrolase / cobalt-factor III methyltransferase / precorrin-3B C17-methyltransferase: cobJ (EPZ47_03130).
6) Cobalt-precorrin 4 => Cobalt-precorrin 5A. Cobalt-precorrin 4 + S-Adenosyl-L-methionine <=> Cobalt-precorrin 5A + S-Adenosyl-L-homocysteine (R05810, EC 2.1.1.271). Catalysed by precorrin-4/cobalt-precorrin-4 C11-methyltransferase: cobM (EPZ47_10565).
7) Cobalt-precorrin 5A => Cobalt-precorrin 5B. Cobalt-precorrin 5A + H2O <=> Cobalt-precorrin 5B + Acetaldehyde (R07772, EC 3.7.1.12). Catalysed by cobalt-precorrin 5A hydrolase: EPZ47_10570; cobalt-precorrin 5A hydrolase / cobalt-factor III methyltransferase / precorrin-3B C17-methyltransferase: cobJ.
8) Cobalt-precorrin 5B => Cobalt-precorrin 6. Cobalt-precorrin 5B + S-Adenosyl-L-methionine <=> Cobalt-precorrin 6 + S-Adenosyl-L-homocysteine (R07773, EC 2.1.1.195). Catalysed by cobalt-precorrin-5B (C1)-methyltransferase: EPZ47_03105.
9) Cobalt-precorrin 6 => Cobalt-dihydro-precorrin 6. Cobalt-precorrin 6 + NADH + H+ <=> Cobalt-dihydro-precorrin 6 + NAD+ (R05812, EC 1.3.1.106). Catalysed by precorrin-6A/cobalt-precorrin-6A reductase: EPZ47_03100.
10) Cobalt-dihydro-precorrin 6 => Cobalt-precorrin 7. Cobalt-dihydro-precorrin 6 + S-Adenosyl-L-methionine <=> Cobalt-precorrin 7 + S-Adenosyl-L-homocysteine + CO2 (R07774, EC 2.1.1.196). Catalysed by precorrin-6B C5,15-methyltransferase / cobalt-precorrin-6B C5,C15-methyltransferase: cbiE (EPZ47_03110).
11) Cobalt-precorrin 7 => Cobalt-precorrin 8. Cobalt-precorrin 7 + S-Adenosyl-L-methionine <=> Cobalt-precorrin 8 + S-Adenosyl-L-homocysteine (R07775, EC 2.1.1.289). Catalysed by precorrin-6B C5,15-methyltransferase / cobalt-precorrin-6B C5,C15-methyltransferase: cbiE.
12) Cobalt-precorrin 8 <=> Cobyrinate (R05814, EC 5.4.99.60). Catalysed by precorrin-8X/cobalt-precorrin-8 methylmutase: EPZ47_03120.
13) Cobyrinate => Cob(II)yrinate a,c diamide. Cobyrinate + 2 L-Glutamine + 2 ATP + 2 H2O <=> Cob(II)yrinate a,c diamide + 2 L-Glutamate + 2 ADP + 2 Orthophosphate (R05815, EC 6.3.5.11). Catalysed by cobyrinic acid a,c-diamide synthase: EPZ47_22485.

[Cobalamin biosynthesis, aerobic, uroporphyrinogen III => precorrin 2 => cobyrinate a,c-diamide (module M00925, partly present)]
1) Uroporphyrinogen III => Precorrin 2. Reaction R03194 (cobA, EPZ47_28710), as in step 6 of module M00846.
2) Precorrin 2 => Precorrin 3A. S-Adenosyl-L-methionine + Precorrin 2 <=> S-Adenosyl-L-homocysteine + Precorrin 3A + H+ (R03948, EC 2.1.1.130). Catalysed by precorrin-2/cobalt-factor-2 C20-methyltransferase: EPZ47_03125.
3) Precorrin 3A => Precorrin 3B. Precorrin 3A + Oxygen + NADH + H+ <=> Precorrin 3B + NAD+ + H2O (R05217, EC 1.14.13.83). Catalysed by precorrin-3B synthase: cobG (EPZ47_03115).
4) Precorrin 3B => Precorrin 4. S-Adenosyl-L-methionine + Precorrin 3B <=> S-Adenosyl-L-homocysteine + Precorrin 4 (R05180, EC 2.1.1.131). Catalysed by cobalt-precorrin 5A hydrolase / cobalt-factor III methyltransferase / precorrin-3B C17-methyltransferase: cobJ.
5) Precorrin 4 => Precorrin 5. S-Adenosyl-L-methionine + Precorrin 4 <=> S-Adenosyl-L-homocysteine + Precorrin 5 (R05181, EC 2.1.1.133). Catalysed by precorrin-4/cobalt-precorrin-4 C11-methyltransferase: cobM.
6) Precorrin 5 => Precorrin 6X. Precorrin 6X + Acetate + S-Adenosyl-L-homocysteine <=> Precorrin 5 + S-Adenosyl-L-methionine + H2O (R05219, EC 2.1.1.152). Catalysed by precorrin-6A synthase: EPZ47_10105.
7) Precorrin 6X => Precorrin 6Y. Precorrin 6Y + NADP+ <=> Precorrin 6X + NADPH + H+ (R05150, EC 1.3.1.54). Catalysed by precorrin-6A/cobalt-precorrin-6A reductase: EPZ47_03100.
8) Precorrin 6Y => Precorrin 8X. 2 S-Adenosyl-L-methionine + Precorrin 6Y <=> 2 S-Adenosyl-L-homocysteine + Precorrin 8X + CO2 (R05149, EC 2.1.1.132). Catalysed by precorrin-6B C5,15-methyltransferase / cobalt-precorrin-6B C5,C15-methyltransferase: cbiE.
9) Precorrin 8X <=> Hydrogenobyrinate (R05177, EC 5.4.99.61). Catalysed by precorrin-8X/cobalt-precorrin-8 methylmutase: EPZ47_03120.
10) Hydrogenobyrinate => Hydrogenobyrinate a,c diamide. Hydrogenobyrinate + 2 L-Glutamine + 2 ATP + 2 H2O <=> Hydrogenobyrinate a,c diamide + 2 Orthophosphate + 2 L-Glutamate + 2 ADP (R05224, EC 6.3.5.9). Catalysed by cobyrinic acid a,c-diamide synthase: EPZ47_22485.
11) Hydrogenobyrinate a,c diamide => Cob(II)yrinate a,c diamide. Hydrogenobyrinate a,c diamide + Cobalt ion + ATP + H2O <=> Cob(II)yrinate a,c diamide + Orthophosphate + ADP + H+ (R05227, EC 6.6.1.2). Catalysed by cobaltochelatase CobN: cobN (EPZ47_10590).

[Further reactions]
* Coproporphyrin III => Fe-coproporphyrin III. Fe-coproporphyrin III + 2 H+ <=> Coproporphyrin III + Fe2+ (R11329, EC 4.99.1.9). Catalysed by protoporphyrin/coproporphyrin ferrochelatase: EPZ47_24785.
* Siroheme => 12,18-Didecarboxysiroheme. Siroheme <=> 12,18-Didecarboxysiroheme + 2 CO2 (R12000, EC 4.1.1.111). Catalysed by siroheme decarboxylase: EPZ47_12925, EPZ47_12930, EPZ47_12935, EPZ47_12940.
* Cob(I)yrinate a,c diamide => Adenosyl cobyrinate a,c diamide. Cob(I)yrinate a,c diamide + ATP <=> Adenosyl cobyrinate a,c diamide + Triphosphate (R05220, EC 2.5.1.17). Catalysed by cob(I)alamin adenosyltransferase: EPZ47_23590; cob(I)alamin adenosyltransferase: cobO.
* Uroporphyrinogen I => Coproporphyrinogen I. Uroporphyrinogen I <=> Coproporphyrinogen I + 4 CO2 (R04972, EC 4.1.1.37). Catalysed by uroporphyrinogen decarboxylase: EPZ47_02095.
* Protoporphyrin => Magnesium protoporphyrin. ATP + Protoporphyrin + Magnesium cation + H2O <=> ADP + Orthophosphate + Magnesium protoporphyrin + 2 H+ (R03877, EC 6.6.1.1). Catalysed by magnesium chelatase subunit I: EPZ47_10595.
* Fe2+ => Fe3+. Oxygen + 4 Fe2+ + 4 H+ <=> 4 Fe3+ + 2 H2O (R00078, EC 1.16.3.1). Catalysed by bacterioferritin: bfr (EPZ47_23240), bfr (EPZ47_26635), EPZ47_02950.
* Heme => Heme O. Heme + H2O + trans,trans-Farnesyl diphosphate <=> Heme O + Diphosphate (R07411, EC 2.5.1.141). Catalysed by heme o synthase: EPZ47_04900, EPZ47_00445.
* Heme O => Heme A. Heme O + H2O + 2 Acceptor <=> Heme A + 2 Reduced acceptor (R07412, EC 1.17.99.9). Catalysed by heme a synthase: EPZ47_00450.
* Heme => Biliverdin-IX-delta + Fe2+. Heme + 3 Reduced acceptor + 3 Oxygen <=> Biliverdin-IX-delta + CO + Fe2+ + 3 Acceptor + 3 H2O (R11816, EC 1.14.99.58). Catalysed by heme oxygenase (biliverdin-IX-beta and delta-forming): EPZ47_06570; heme oxygenase (biliverdin-IX-beta and delta-forming): EPZ47_23145.
* Heme => Biliverdin-IX-beta + Fe2+. Heme + 3 Reduced acceptor + 3 Oxygen <=> Biliverdin-IX-beta + CO + Fe2+ + 3 Acceptor + 3 H2O (R11817, EC 1.14.99.58). Catalysed by heme oxygenase (biliverdin-IX-beta and delta-forming): EPZ47_06570; heme oxygenase (biliverdin-IX-beta and delta-forming): EPZ47_23145.
* Dihydro-heme d1 => Heme d1. Dihydro-heme d1 + Acceptor <=> Heme d1 + Reduced acceptor (R12698). Catalysed by dihydro-heme d1 dehydrogenase: EPZ47_12910.
* Cob(I)alamin => Cobamide coenzyme. ATP + Cob(I)alamin <=> Triphosphate + Cobamide coenzyme (R01492, EC 2.5.1.17). Catalysed by cob(I)alamin adenosyltransferase: EPZ47_23590; cob(I)alamin adenosyltransferase: cobO.
* Cobinamide => Adenosyl cobinamide. ATP + Cobinamide <=> Triphosphate + Adenosyl cobinamide (R07268, EC 2.5.1.17). Catalysed by cob(I)alamin adenosyltransferase: EPZ47_23590; cob(I)alamin adenosyltransferase: cobO.

[Compounds on the reference map, across all species]
L-Glutamate; Heme; Glycine; L-Threonine; Cobamide coenzyme; 5-Aminolevulinate; Bilirubin; Biliverdin; Cytochrome c; Cob(II)alamin; Siroheme; Cob(I)alamin; Porphobilinogen; Aquacob(III)alamin; Hydroxymethylbilane; Uroporphyrinogen III; Protoporphyrinogen IX; Hemoglobin; Chlorophyllide; Protoporphyrin; Precorrin 2; Uroporphyrin III; 4,5-Dioxopentanoate; Cyanocobalamin; Protochlorophyllide; L-Glutamyl-tRNA(Glu); Transferrin[Fe(II)]2; Dimethylbenzimidazole; Transferrin[Fe(III)]2; (R)-1-Aminopropan-2-ol; Coproporphyrinogen III; Aminoimidazole ribotide; Magnesium protoporphyrin; (S)-4-Amino-5-oxopentanoate; D-1-Aminopropan-2-ol O-phosphate; Magnesium protoporphyrin monomethyl ester; N1-(5-Phospho-alpha-D-ribosyl)-5,6-dimethylbenzimidazole; Chlorophyll a; Chlorophyll b; Uroporphyrinogen I; Uroporphyrin I; Coproporphyrinogen I; Coproporphyrin I; Coproporphyrin III; Precorrin 3A; Cobyrinate; Cobinamide; alpha-Ribazole; Coenzyme F430; Sirohydrochlorin; Apoferritin; Apotransferrin; Oxyhemoglobin; Myoglobin; Cytochrome a; Catalase; Peroxidase; (3Z)-Phycocyanobilin; Bilirubin beta-diglucuronide; L-Urobilinogen; I-Urobilinogen; D-Urobilinogen; L-Urobilin; Urobilin; D-Urobilin; Pheophytin a; Bacteriopheophytin; (3Z)-Phycoerythrobilin; (3Z)-Phytochromobilin; Precorrin 6Y; Precorrin 6X; Hydrogenobyrinate; Precorrin 3B; Precorrin 4; Precorrin 8X; Precorrin 5; Hydrogenobyrinate a,c diamide; Cob(II)yrinate a,c diamide; Cob(I)yrinate a,c diamide; Adenosyl cobyrinate a,c diamide; Adenosyl cobyrinate hexaamide; Adenosyl cobinamide; Adenosyl cobinamide phosphate; Adenosine-GDP-cobinamide; Bacteriochlorophyll a; Bacteriochlorophyll b; Cobalt-sirohydrochlorin; Cobalt-precorrin 4; Cobalt-precorrin 6; Cobalt-dihydro-precorrin 6; Cobalt-precorrin 8; 15,16-Dihydrobiliverdin; 13(1)-Hydroxy-magnesium-protoporphyrin IX 13-monomethyl ester; 13(1)-Oxo-magnesium-protoporphyrin IX 13-monomethyl ester; Divinylprotochlorophyllide; Divinyl chlorophyllide a; Divinylchlorophyll a; Zn-Bacteriochlorophyll a; L-Threonine O-3-phosphate; Fe2+; Fe3+; Heme A; Heme O; Cobalt-precorrin 5A; Cobalt-precorrin 5B; Cobalt-precorrin 7; 7(1)-Hydroxychlorophyllide a; Chlorophyllide b; Cobalt-factor III; Pheophorbide a; Red chlorophyll catabolite; Pyropheophorbide a; Primary fluorescent chlorophyll catabolite; 7(1)-Hydroxychlorophyll a; 3-Vinylbacteriochlorophyllide a; 3-Hydroxyethylbacteriochlorophyllide a; 3-Hydroxyethylchlorophyllide a; Bacteriochlorophyllide a; Bacteriochlorophyllide b; 8-Ethyl-12-methyl-3-vinylbacteriochlorophyllide d; Bacteriochlorophyllide d; Bacteriochlorophyllide c; Bacteriochlorophyll d; Bacteriochlorophyll c; Ferritin; 5-Oxo-delta-bilirubin; Geranylgeranyl bacteriochlorophyllide a; Fe-coproporphyrin III; 8,12-Diethyl-3-vinylbacteriochlorophyllide d; 12-Ethyl-8-propyl-3-vinylbacteriochlorophyllide d; 12-Ethyl-8-isobutyl-3-vinylbacteriochlorophyllide d; 8-Ethyl-12-methylbacteriochlorophyllide d; 8,12-Diethylbacteriochlorophyllide d; 12-Ethyl-8-propylbacteriochlorophyllide d; 12-Ethyl-8-isobutylbacteriochlorophyllide d; Geranylgeranyl bacteriochlorophyllide b; Nickel-sirohydrochlorin; Nickel-sirohydrochlorin a,c-diamide; 15,17(3)-Seco-F430-17(3)-acid; Bacteriochlorophyllide e; Biliverdin-IX-delta; Biliverdin-IX-beta; 5-Hydroxybenzimidazole; 12,18-Didecarboxysiroheme; Dihydro-heme d1; Heme d1; 5-Methoxybenzimidazole; 5-Methoxy-6-methylbenzimidazole

[Modules complete in this genome]
* Heme biosynthesis, plants and bacteria, glutamate => heme (M00121)
* Cobalamin biosynthesis, cobyrinate a,c-diamide => cobalamin (M00122)
* Siroheme biosynthesis, glutamyl-tRNA => siroheme (M00846)

[Related pathways]
* Purine metabolism; Alanine, aspartate and glutamate metabolism; Glycine, serine and threonine metabolism; Riboflavin metabolism
